One subsystem of Gut microbiome atlas model msp_0122, a genome-scale metabolic model of unclassified Bacteroides (metagenomic species pangenome msp_0122): 10 reactions.
The model file names no subsystems; reactions are grouped by the subsystem or pathway that their identifiers have in BiGG, VMH, KEGG or MetaCyc, so a group may be only a fragment of its pathway.

1. Oxalosuccinate:NADP+ oxidoreductase (decarboxylating), EC 1.1.1.42
   H+ + Oxalosuccinate → CO2 + 2-Oxoglutarate  (cytosol)

2. 2-oxoglutarate:ferredoxin oxidoreductase (decarboxylating), EC 1.2.7.3
   CoA + 2-Oxoglutarate + 2 Oxidizedferredoxin → CO2 + 2 H+ + Succinyl-CoA + 2 Reducedferredoxin  (cytosol)

3. (S)-malate:NAD+ oxidoreductase, EC 1.1.1.37
   NAD + L-Malate ⇌ NADH + Oxaloacetate + H+  (cytosol)

4. Pyruvate:carbon-dioxide ligase (ADP-forming), EC 6.4.1.1
   ATP + Pyruvate + H2CO3 ⇌ ADP + Phosphate + Oxaloacetate + H+  (cytosol)

5. Citrate oxaloacetate-lyase ((pro-3S)-CH2COO- -> acetyl-CoA), EC 2.3.3.1, 2.3.3.3, 4.1.3.7
   H2O + Acetyl-CoA + Oxaloacetate → CoA + H+ + Citrate  (cytosol)

6. citrate hydro-lyase, EC 4.2.1.3, 4.2.1.4
   Citrate ⇌ H2O + cis-Aconitate  (cytosol)

7. isocitrate hydro-lyase, EC 4.2.1.3
   Isocitrate ⇌ H2O + cis-Aconitate  (cytosol)

8. (S)-Malate hydro-lyase, EC 4.2.1.2
   L-Malate ⇌ H2O + Fumarate  (cytosol)

9. Succinate:ubiquinone oxidoreductase, EC 1.3.5.1
   Succinate + Q ⇌ Fumarate + QH2  (cytosol)

10. Isocitrate:NADP+ oxidoreductase (decarboxylating), EC 1.1.1.42
   NADPH + H+ + Oxalosuccinate → NADP + Isocitrate  (cytosol)

Subsystem: Citrate cycle (TCA cycle)